L-valine degradation in Aeromonas molluscorum 848

Class: Amino-acid degradation. Proteins placed by automatic annotation (unreviewed entries).

Member: 3-hydroxyisobutyrate dehydrogenase (EC 1.1.1.31). Genes: G113_09497 (R1GUR6)
  3-hydroxy-2-methylpropanoate + NAD(+) = 2-methyl-3-oxopropanoate + NADH + H(+) [RHEA:17681]
